L-threonine biosynthesis in Prosthecobacter dejongeii

Class: Amino-acid biosynthesis. Proteins placed by automatic annotation (unreviewed entries).

Sub-pathway: L-threonine from L-aspartate
Step 1 of 5: aspartate kinase (EC 2.7.2.4). Genes: HNQ64_003074 (A0A7W8DQH4)
  L-aspartate + ATP = 4-phospho-L-aspartate + ADP [RHEA:23776]
Step 2 of 5: aspartate-semialdehyde dehydrogenase (EC 1.2.1.11). Genes: asd (HNQ64_003233, A0A7W7YML7)
  L-aspartate 4-semialdehyde + phosphate + NADP(+) = 4-phospho-L-aspartate + NADPH + H(+) [RHEA:24284]
Step 3 of 5: homoserine dehydrogenase (EC 1.1.1.3). Genes: HNQ64_002119 (A0A7W7YKH2)
  L-homoserine + NADP(+) = L-aspartate 4-semialdehyde + NADPH + H(+) [RHEA:15761]
Step 5 of 5: threonine synthase (EC 4.2.3.1). Genes: HNQ64_001782 (A0A7W8DPK2)
  O-phospho-L-homoserine + H2O = L-threonine + phosphate [RHEA:10840]
